DTDP-L-rhamnose biosynthesis in Nonomuraea montanisoli

Class: Carbohydrate biosynthesis. Proteins placed by automatic annotation (unreviewed entries).

Other members. Genes: rfbD (HTZ77_20400, A0A7Y6I8R8)
